A KEGG organism pathway
Organism: Procambarus clarkii (red swamp crayfish) (Eukaryotes > Animals > other Arthropods > Crustaceans)
Projected from a reference pathway through KEGG orthologs, so not all of it need apply to this organism.

Genes
* 123775101: dystroglycan 1 [K06265]
* 123757606: lysosome-associated membrane glycoprotein 1 [K06528]
* 123765512: uncharacterized protein [K06528]
* zip (123764327): myosin heavy chain 9/10/11/14 [K10352]

This pathway is Virion - Lassa virus and SFTS virus - Procambarus clarkii (red swamp crayfish).
KEGG pathway pcla03273
Class: Genetic Information Processing > Information processing in viruses
